Biotin biosynthesis in Endomicrobium proavitum

Class: Cofactor biosynthesis. Proteins placed by automatic annotation (unreviewed entries).

Sub-pathway: biotin from 7,8-diaminononanoate
Step 2 of 2: biotin synthase (EC 2.8.1.6). Genes: bioB (Epro_1056, A0A0G3WKK3)
  (4R,5S)-dethiobiotin + (sulfur carrier)-SH + 2 reduced [2Fe-2S]-[ferredoxin] + 2 S-adenosyl-L-methionine = (sulfur carrier)-H + biotin + 2 5'-deoxyadenosine + 2 L-methionine + 2 oxidized [2Fe-2S]-[ferredoxin] [RHEA:22060]
